Urea degradation in Paenibacillus selenitireducens

Class: Nitrogen metabolism. Proteins placed by automatic annotation (unreviewed entries).

Sub-pathway: CO(2) and NH(3) from urea (urease route)
Step 1 of 1: urease (EC 3.5.1.5). Genes: ureB (BVG16_23615, A0A1T2X4C6), ureA (BVG16_23620, A0A1T2X4K1), ureC (BVG16_23610, A0A1T2X593)
  urea + 2 H2O + H(+) = hydrogencarbonate + 2 NH4(+) [RHEA:20557]
